Plant reproduction > fertilization > pollen tube guidance
Cucumis sativus, MapMan bin assignment (MapMan store resource 536)

Identifier: 28.3.1
Parent bin: Plant reproduction > fertilization
Child terms with annotated genes: Plant reproduction > fertilization > pollen tube guidance > regulatory protein (MLO) (3)

Plant reproduction > fertilization > pollen tube guidance > regulatory protein (MLO) (3):
csav3_3g000150 csav3_6g031400 csav3_6g047900
